Sulfoquinovose metabolism - Photobacterium gaetbulicola
KEGG pathway pgb00566
Organism: Photobacterium gaetbulicola (Prokaryotes > Bacteria > other Gammaproteobacteria > Photobacterium)
Projected from a reference pathway through KEGG orthologs, so not all of it need apply to this organism.

Reactions
  D-Glucose 1-phosphate => UDP-glucose. UTP + D-Glucose 1-phosphate <=> Diphosphate + UDP-glucose (R00289, EC 2.7.7.9). Catalysed by UTP---glucose-1-phosphate uridylyltransferase: H744_2c1631.
  (2R)-3-Sulfolactate <=> 3-Sulfopyruvate. (2R)-3-Sulfolactate + NAD+ <=> 3-Sulfopyruvate + NADH + H+ (R07136, EC 1.1.1.37). Catalysed by malate dehydrogenase: H744_2c3385.
